Nucleotide excision repair - Breoghania sp. L-A4
KEGG pathway brn03420
Organism: Breoghania sp. L-A4 (Prokaryotes > Bacteria > Alphaproteobacteria > Breoghania)
Projected from a reference pathway through KEGG orthologs, so not all of it need apply to this organism.
Class: Genetic Information Processing > Replication and repair

Nucleotide excision repair (NER) is a mechanism to recognize and repair bulky DNA damage caused by compounds, environmental carcinogens, and exposure to UV-light. In humans hereditary defects in the NER pathway are linked to at least three diseases: xeroderma pigmentosum (XP), Cockayne syndrome (CS), and trichothiodystrophy (TTD). The repair of damaged DNA involves at least 30 polypeptides within two different sub-pathways of NER known as transcription-coupled repair (TCR-NER) and global genome repair (GGR-NER). TCR refers to the expedited repair of lesions located in the actively transcribed strand of genes by RNA polymerase II (RNAP II). In GGR-NER the first step of damage recognition involves XPC-hHR23B complex together with XPE complex (in prokaryotes, uvrAB complex). The following steps of GGR-NER and TCR-NER are similar.

## Genes
* mfd (D1F64_11030): transcription-repair coupling factor [K03723; EC 5.6.2.4]
* uvrA (D1F64_11375): excinuclease ABC subunit UvrA [K03701]
* uvrB (D1F64_21350): excinuclease ABC subunit UvrB [K03702]
* uvrC (D1F64_17230): excinuclease ABC subunit UvrC [K03703]
* D1F64_03230: ATP-dependent helicase [K03657; EC 5.6.2.4]
* D1F64_16460: ATP-dependent DNA helicase [K03657; EC 5.6.2.4]
* D1F64_01155: DNA polymerase I [K02335; EC 2.7.7.7]
* ligA (D1F64_16470): NAD-dependent DNA ligase LigA [K01972; EC 6.5.1.2]

## Related pathways
* RNA polymerase
